Pyrimidine catabolism in Rubrobacter aplysinae RV113
Subsystem of AGORA2 Rubrobacter aplysinae RV113, a genome-scale metabolic model of Rubrobacter aplysinae RV113, version 2.01. It holds 11 reactions and 7 genes.

reaction | equation | compartment | EC | gene rule | PMID
Cytosine Deaminase | cytosine + H2O + H+ => Ammonium + uracil | cytosol | 3.5.4.1 | ABD53_RS11950 | -
Pyrimidine-Nucleoside Phosphorylase (Uracil) | phosphate + Uridine <=> alpha-D-Ribose 1-phosphate + uracil | cytosol | 2.4.2.2, 2.4.2.3 | ABD53_RS04355 | -
pyrimidine-nucleoside phosphorylase (cytosine) | cytosine + alpha-D-Ribose 1-phosphate => Cytidine + phosphate | cytosol | 2.4.2.2 | ABD53_RS04355 | -
Cytidine Deaminase | Cytidine + H2O + H+ => Ammonium + Uridine | cytosol | 3.5.4.5 | ABD53_RS15015 | -
DCMP Deaminase | dCMP + H2O + H+ <=> dUMP + Ammonium | cytosol | 3.5.4.12 | ABD53_RS06605 | -
5-Nucleotidase (dUMP) | dUMP + H2O => Deoxyuridine + phosphate | cytosol | 3.1.3.5, 3.1.3.89 | ABD53_RS12950 | -
Deoxycytidine Deaminase | Deoxycytidine + H2O + H+ => Deoxyuridine + Ammonium | cytosol | 3.5.4.5 | ABD53_RS15015 | -
Dihydropyrimidinase (5, 6-Dihydrouracil) | 5,6-dihydrouracil + H2O => N-carbamoyl-beta-alaninate + H+ | cytosol | 3.5.2.2 | ABD53_RS08575 | -
Dihydropyrimidinase (Dihydrothymine) | 5,6-dihydrothymine + H2O => 3-Ureidoisobutyrate + H+ | cytosol | 3.5.2.2 | ABD53_RS08575 | -
DUTP Diphosphatase | dUTP + H2O => dUMP + H+ + Diphosphate | cytosol | 3.6.1.-, 3.6.1.23, 3.6.1.9 | ABD53_RS02825 | -
5-Methylcytosine aminohydrolase | 5-Methylcytosine + H2O + H+ => Ammonium + Thymine | cytosol | 3.5.4.1 | ABD53_RS11950 | -

Genes: ABD53_RS11950, ABD53_RS15015, ABD53_RS06605, ABD53_RS08575, ABD53_RS02825, ABD53_RS12950, ABD53_RS04355